DTMP biosynthesis via salvage pathway in Devosia ginsengisoli

Class: Pyrimidine metabolism. Proteins placed by automatic annotation (unreviewed entries).

Sub-pathway: dTMP from thymine
Step 1 of 2: thymidine phosphorylase (EC 2.4.2.4); pyrimidine-nucleoside phosphorylase (EC 2.4.2.2). Genes: deoA (FPZ08_20870, A0A5B8LZZ5)
  thymidine + phosphate = 2-deoxy-alpha-D-ribose 1-phosphate + thymine [RHEA:16037]
